Organism: Adlercreutzia mucosicola. Proteins placed by automatic annotation (unreviewed entries).

Sub-pathway: 7,8-dihydrofolate from 2-amino-4-hydroxy-6-hydroxymethyl-7,8-dihydropteridine diphosphate and 4-aminobenzoate
Step 1 of 2: dihydropteroate synthase (EC 2.5.1.15); 2-amino-4-hydroxy-6-hydroxymethyldihydropteridine diphosphokinase (EC 2.7.6.3). Genes: folP (GKZ27_02890, A0A6N8JN12)
  (7,8-dihydropterin-6-yl)methyl diphosphate + 4-aminobenzoate = 7,8-dihydropteroate + diphosphate [RHEA:19949]
  6-hydroxymethyl-7,8-dihydropterin + ATP = (7,8-dihydropterin-6-yl)methyl diphosphate + AMP + H(+) [RHEA:11412]

Pathway: tetrahydrofolate biosynthesis (cofactor biosynthesis) in Adlercreutzia mucosicola.
